# Glycerophospholipid metabolism - Fervidobacterium islandicum
KEGG pathway fia00564
Organism: Fervidobacterium islandicum (Prokaryotes > Bacteria > Thermotogota > Fervidobacterium)
The steps and any description are KEGG's general ones. This genome's genes are matched to them by orthology.
Class: Metabolism > Lipid metabolism

[Reactions]
- Phosphatidate => CDP-diacylglycerol. CTP + Phosphatidate <=> Diphosphate + CDP-diacylglycerol (R01799, EC 2.7.7.41). Catalysed by phosphatidate cytidylyltransferase: NA23_00340.
- 1,2-Diacyl-sn-glycerol => Phosphatidate. ATP + 1,2-Diacyl-sn-glycerol <=> ADP + Phosphatidate (R02240, EC 2.7.1.107). Catalysed by diacylglycerol kinase (ATP): NA23_05615.
- sn-Glycero-3-phosphocholine => sn-Glycerol 3-phosphate + Choline. sn-Glycero-3-phosphocholine + H2O <=> Choline + sn-Glycerol 3-phosphate (R01030, EC 3.1.4.46). Catalysed by glycerophosphoryl diester phosphodiesterase: NA23_04370.
- sn-Glycerol 3-phosphate <=> Glycerone phosphate. sn-Glycerol 3-phosphate + NAD+ <=> Glycerone phosphate + NADH + H+ (R00842, EC 1.1.1.94). Catalysed by glycerol-3-phosphate dehydrogenase (NAD(P)+): NA23_06395.
- 1-Acyl-sn-glycerol 3-phosphate => Phosphatidate. Phosphatidate + CoA <=> 1-Acyl-sn-glycerol 3-phosphate + Acyl-CoA (R02241, EC 2.3.1.51). Catalysed by 1-acyl-sn-glycerol-3-phosphate acyltransferase: NA23_06585.
- sn-Glycerol 3-phosphate <=> Glycerone phosphate. sn-Glycerol 3-phosphate + NADP+ <=> Glycerone phosphate + NADPH + H+ (R00844, EC 1.1.1.94). Catalysed by glycerol-3-phosphate dehydrogenase (NAD(P)+): NA23_06395.
- sn-Glycerol 3-phosphate <=> Glycerone phosphate. sn-Glycerol 3-phosphate + FAD <=> Glycerone phosphate + FADH2 (R00848, EC 1.1.5.3). Catalysed by glycerol-3-phosphate dehydrogenase: NA23_04790.
- sn-Glycerol 3-phosphate => 1-Acyl-sn-glycerol 3-phosphate. Acyl phosphate + sn-Glycerol 3-phosphate <=> 1-Acyl-sn-glycerol 3-phosphate + Orthophosphate (R12241, EC 2.3.1.275). Catalysed by acyl phosphate:glycerol-3-phosphate acyltransferase: NA23_05790, plsY (NA23_06605).
- sn-Glycero-3-phosphoethanolamine => Ethanolamine + sn-Glycerol 3-phosphate. sn-Glycero-3-phosphoethanolamine + H2O <=> Ethanolamine + sn-Glycerol 3-phosphate (R01470, EC 3.1.4.46). Catalysed by glycerophosphoryl diester phosphodiesterase: NA23_04370.
- CDP-diacylglycerol => Phosphatidylglycerophosphate. CDP-diacylglycerol + sn-Glycerol 3-phosphate <=> CMP + Phosphatidylglycerophosphate (R01801, EC 2.7.8.5). Catalysed by CDP-diacylglycerol---glycerol-3-phosphate 3-phosphatidyltransferase: pgsA (NA23_08170).
